# Protein homeostasis > ubiquitin-proteasome system > ubiquitin-fold protein conjugation > RUB/NEDD8 conjugation (neddylation) > RUB ligase E3 activities > RUB ligase E3 protein (DCN1)

Organism: Triticum turgidum
Source: MapMan bin assignment (PLAZA 5.0)

Genes assigned to this bin (2):
- TRITD5Av1G073970
- TRITD5Bv1G073580

Identifier: 19.2.2.3.4.2
Parent bin: Protein homeostasis > ubiquitin-proteasome system > ubiquitin-fold protein conjugation > RUB/NEDD8 conjugation (neddylation) > RUB ligase E3 activities
